Organism: Schrenkiella parvula
Source: MapMan bin assignment (PLAZA 5.0)

Genes assigned to this bin (4):
Sp3g04950, Sp4g21400, Sp4g28080, Sp6g25110

MapMan bin: Chromatin organisation > nucleosome remodeling > SWI/SNF chromatin remodeling complexes > core modules > ATPase component SYD/BRM/MINU
Identifier: 12.4.1.1.1
Parent bin: Chromatin organisation > nucleosome remodeling > SWI/SNF chromatin remodeling complexes > core modules
